ABC transporters - Comamonas antarctica
KEGG pathway aant02010
Organism: Comamonas antarctica (Prokaryotes > Bacteria > Betaproteobacteria > Comamonas)
Genes are placed on KEGG's reference pathway by orthology. The organism may not use every step.
Class: Environmental Information Processing > Membrane transport

[Interactions and regulation (reference wiring, genes placed by orthology)]
* Sulfate/Thiosulfate is linked to the complex of HUK68_11230 [cysA] + cysW + cysT + HUK68_11245 [cysP] (relation type not given).
* Orthophosphate is linked to the complex of pstB + pstA + pstC + pstS (relation type not given).
* Nitrate/Nitrite/Cyanate is linked to the complex of HUK68_07900 [nrtC] + ntrB + HUK68_07910 [nrtA] (relation type not given).
* Orthophosphoric monoester is linked to the complex of phnC/HUK68_08245 [phnC] + phnE/HUK68_08240 [phnE] + phnD/HUK68_08250 [phnD]/HUK68_09925 [phnD] (relation type not given).
* Alkanesulfonate is linked to the complex of HUK68_13465 [ssuB]/HUK68_19280 [ssuB] + HUK68_13470 [ssuC]/HUK68_19285 [ssuC]/HUK68_19290 [ssuC] + HUK68_13475 [ssuA] (relation type not given).
* L-Glutamate/L-Aspartate is linked to the complex of HUK68_02150 [gltL] + HUK68_02140 [gltJ] + HUK68_02145 [gltK] + HUK68_02135 [gltI] (relation type not given).
* Fe3+ is linked to the complex of HUK68_03315 [afuC]/HUK68_12545 [afuC]/HUK68_21080 [afuC] + HUK68_03320 [afuB]/HUK68_12540 [afuB]/HUK68_21090 [afuB] + HUK68_07565 [afuA]/HUK68_12535 [afuA]/HUK68_21085 [afuA] (relation type not given).
* Molybdate is linked to the complex of HUK68_22070 [modC] + modB + modA/HUK68_18890 [modA] (relation type not given).
* L-Amino acid is linked to the complex of HUK68_03310 [aapP] + HUK68_03305 [aapM] + HUK68_03300 [aapQ]/HUK68_13280 [aapQ] + HUK68_03295 [aapJ]/HUK68_13275 [aapJ] (relation type not given).
* Maltose/Maltodextrin is linked to HUK68_04685 [msmX] (relation type not given).
* Betaine/Choline/L-Proline is linked to the complex of proV + proW + proX (relation type not given).
* Galactose oligosaccharide/Cyclomaltodextrin/Maltodextrin is linked to HUK68_04685 [msmX] (relation type not given).
* L-Valine/L-Leucine/L-Isoleucine is linked to the complex of HUK68_01550 [livF] group (HUK68_01550 [livF], HUK68_04235 [livF], HUK68_07130 [livF], HUK68_08205 [livF], HUK68_10600 [livF], HUK68_13980 [livF], HUK68_14190 [livF], HUK68_18640 [livF], HUK68_19030 [livF], HUK68_20750 [livF], HUK68_21635 [livF]) + livG group (livG, HUK68_07125 [livG], HUK68_01570 [livG], HUK68_04230 [livG], HUK68_08200 [livG], HUK68_13975 [livG], HUK68_14195 [livG], HUK68_18645 [livG], HUK68_19010 [livG], HUK68_20755 [livG], HUK68_21630 [livG]) + HUK68_01560 [livM] group (HUK68_01560 [livM], HUK68_04225 [livM], HUK68_08195 [livM], HUK68_10590 [livM], HUK68_13970 [livM], HUK68_14175 [livM], HUK68_19020 [livM], HUK68_20740 [livM], HUK68_21625 [livM]) + livH group (livH, HUK68_01565 [livH], HUK68_04220 [livH], HUK68_07120 [livH], HUK68_08190 [livH], HUK68_13965 [livH], HUK68_14180 [livH], HUK68_18650 [livH], HUK68_19015 [livH], HUK68_20745 [livH], HUK68_21620 [livH]) + HUK68_01555 [livK] group (HUK68_01555 [livK], HUK68_04215 [livK], HUK68_04515 [livK], HUK68_07115 [livK], HUK68_08185 [livK], HUK68_10580 [livK], HUK68_13960 [livK], HUK68_14185 [livK], HUK68_18655 [livK], HUK68_19025 [livK], HUK68_20440 [livK], HUK68_20770 [livK], HUK68_21615 [livK], HUK68_22685 [livK]) (relation type not given).
* Melibiose/Raffinose/Isomaltotriose is linked to HUK68_04685 [msmX] (relation type not given).
* Mannitol/D-Sorbitol is linked to HUK68_04685 [msmX] (relation type not given).
* D-Methionine is linked to the complex of HUK68_11290 [metN]/HUK68_11760 [metN] + HUK68_11285 [metI]/HUK68_11755 [metI] + HUK68_11280 [metQ]/HUK68_11295 [metQ]/HUK68_12090 [metQ] (relation type not given).
* Urea is linked to the complex of urtE/HUK68_22710 [urtE] + urtD + urtC/HUK68_22705 [urtC] + urtB/HUK68_22700 [urtB] + urtA/HUK68_22695 [urtA] (relation type not given).
* Sucrose/Maltose/alpha,alpha-Trehalose is linked to HUK68_04685 [msmX] (relation type not given).
* Cellobiose is linked to HUK68_04685 [msmX] (relation type not given).
* alpha-1,5-L-Arabinobiose/alpha-1,5-L-Arabinotriose/alpha-1,5-L-Arabinotetraose is linked to HUK68_04685 [msmX] (relation type not given).
* Chitobiose is linked to HUK68_04685 [msmX] (relation type not given).
* Phospholipid is linked to the complex of HUK68_15960 [mlaF]/HUK68_18105 [mlaF] + mlaE/HUK68_11220 [mlaE]/HUK68_18110 [mlaE] + HUK68_15940 [mlaC] + mlaD/HUK68_11215 [mlaD]/HUK68_18100 [mlaD] + HUK68_15935 [mlaB] (relation type not given).
* D-Glucose/D-Mannose is linked to HUK68_04685 [msmX] (relation type not given).
* Adenosine/Inosine/Uridine is linked to the complex of HUK68_04970 [bmpA]/HUK68_04975 [bmpA]/HUK68_04995 [bmpA] + HUK68_04965 [nupC] + HUK68_04955 [nupA] + HUK68_04960 [nupB] (relation type not given).
* sn-Glycerol 3-phosphate is linked to the complex of HUK68_14835 [ugpC]/HUK68_15585 [ugpC] + ugpE/HUK68_14820 [ugpE] + ugpA/HUK68_14825 [ugpA] + ugpB/HUK68_14830 [ugpB] (relation type not given).

[Genes]
* HUK68_11245: sulfate ABC transporter substrate-binding protein [K02048]
* HUK68_11110: sulfate ABC transporter substrate-binding protein [K23163]
* cysT (HUK68_11240): sulfate ABC transporter permease subunit CysT [K02046]
* cysW (HUK68_11235): sulfate ABC transporter permease subunit CysW [K02047]
* HUK68_11230: sulfate ABC transporter ATP-binding protein [K02045; EC 7.3.2.3]
* HUK68_07910: ABC transporter substrate-binding protein [K15576]
* ntrB (HUK68_07905): nitrate ABC transporter permease [K15577]
* HUK68_07900: ABC transporter ATP-binding protein [K15578; EC 7.3.2.4]
* HUK68_13475: ABC transporter substrate-binding protein [K15553]
* HUK68_13470: ABC transporter permease subunit [K15554]
* HUK68_19285: ABC transporter permease [K15554]
* HUK68_19290: ABC transporter permease [K15554]
* HUK68_13465: ABC transporter ATP-binding protein [K15555; EC 7.6.2.14]
* HUK68_19280: ABC transporter ATP-binding protein [K15555; EC 7.6.2.14]
* HUK68_18890: substrate-binding domain-containing protein [K02020]
* modA (HUK68_22060): molybdate ABC transporter substrate-binding protein [K02020]
* modB (HUK68_22065): molybdate ABC transporter permease subunit [K02018]
* HUK68_22070: ATP-binding cassette domain-containing protein [K02017; EC 7.3.2.5]
* HUK68_07565: extracellular solute-binding protein [K02012]
* HUK68_12535: extracellular solute-binding protein [K02012]
* HUK68_21085: ABC transporter substrate-binding protein [K02012]
* HUK68_03320: iron ABC transporter permease [K02011]
* HUK68_12540: iron ABC transporter permease [K02011]
* HUK68_21090: iron ABC transporter permease [K02011]
* HUK68_03315: ABC transporter ATP-binding protein [K02010; EC 7.2.2.7]
* HUK68_12545: ABC transporter ATP-binding protein [K02010; EC 7.2.2.7]
* HUK68_21080: ABC transporter ATP-binding protein [K02010; EC 7.2.2.7]
* proX (HUK68_12375): glycine betaine/L-proline ABC transporter substrate-binding protein ProX [K02002]
* proW (HUK68_12370): glycine betaine/L-proline ABC transporter permease ProW [K02001]
* proV (HUK68_12365): glycine betaine/L-proline ABC transporter ATP-binding protein ProV [K02000; EC 7.6.2.9]
* HUK68_04685: ABC transporter ATP-binding protein [K10112; EC 7.5.2.-]
* HUK68_15940: ABC transporter substrate-binding protein [K07323]
* HUK68_11215: MCE family protein [K02067]
* mlaD (HUK68_15950): outer membrane lipid asymmetry maintenance protein MlaD [K02067]
* HUK68_18100: MCE family protein [K02067]
* HUK68_11220: ABC transporter permease [K02066]
* mlaE (HUK68_15955): lipid asymmetry maintenance ABC transporter permease subunit MlaE [K02066]
* HUK68_18110: ABC transporter permease [K02066]
* HUK68_15935: STAS domain-containing protein [K07122]
* HUK68_15960: ABC transporter ATP-binding protein [K02065]
* HUK68_18105: ATP-binding cassette domain-containing protein [K02065]
* HUK68_04970: BMP family ABC transporter substrate-binding protein [K07335]
* HUK68_04975: BMP family ABC transporter substrate-binding protein [K07335]
* HUK68_04995: BMP family ABC transporter substrate-binding protein [K07335]
* HUK68_04960: ABC transporter permease [K23535]
* HUK68_04965: ABC transporter permease [K23536]
* HUK68_04955: ABC transporter ATP-binding protein [K23537]
* HUK68_14830: ABC transporter substrate-binding protein [K05813]
* ugpB (HUK68_15570): sn-glycerol-3-phosphate ABC transporter substrate-binding protein UgpB [K05813]
* HUK68_14825: sugar ABC transporter permease [K05814]
* ugpA (HUK68_15575): sn-glycerol-3-phosphate ABC transporter permease UgpA [K05814]
* HUK68_14820: carbohydrate ABC transporter permease [K05815]
* ugpE (HUK68_15580): sn-glycerol-3-phosphate ABC transporter permease UgpE [K05815]
* HUK68_14835: ABC transporter ATP-binding protein [K05816; EC 7.6.2.10]
* HUK68_15585: sn-glycerol-3-phosphate import ATP-binding protein UgpC [K05816; EC 7.6.2.10]
* pstS (HUK68_12975): phosphate ABC transporter substrate-binding protein PstS [K02040]
* pstC (HUK68_12970): phosphate ABC transporter permease subunit PstC [K02037]
* pstA (HUK68_12965): phosphate ABC transporter permease PstA [K02038]
* pstB (HUK68_12960): phosphate ABC transporter ATP-binding protein PstB [K02036; EC 7.3.2.1]
* HUK68_08250: putative selenate ABC transporter substrate-binding protein [K02044]
* HUK68_09925: phosphate/phosphite/phosphonate ABC transporter substrate-binding protein [K02044]
* phnD (HUK68_21395): phosphonate ABC transporter substrate-binding protein [K02044]
* HUK68_08240: ABC transporter permease subunit [K02042]
* phnE (HUK68_21385): phosphonate ABC transporter, permease protein PhnE [K02042]
* HUK68_08245: ATP-binding cassette domain-containing protein [K02041; EC 7.3.2.2]
* phnC (HUK68_21390): phosphonate ABC transporter ATP-binding protein [K02041; EC 7.3.2.2]
* HUK68_02135: amino acid ABC transporter substrate-binding protein [K10001]
* HUK68_02145: amino acid ABC transporter permease [K10002]
* HUK68_02140: amino acid ABC transporter permease [K10003]
* HUK68_02150: amino acid ABC transporter ATP-binding protein [K10004; EC 7.4.2.1]
* HUK68_03295: amino acid ABC transporter substrate-binding protein [K09969]
* HUK68_13275: amino acid ABC transporter substrate-binding protein [K09969]
* HUK68_03300: ABC transporter permease subunit [K09970]
* HUK68_13280: ABC transporter permease subunit [K09970]
* HUK68_03305: amino acid ABC transporter permease [K09971]
* HUK68_03310: amino acid ABC transporter ATP-binding protein [K09972; EC 7.4.2.1]
* HUK68_01555: ABC transporter substrate-binding protein [K01999]
* HUK68_04215: ABC transporter substrate-binding protein [K01999]
* HUK68_04515: ABC transporter substrate-binding protein [K01999]
* HUK68_07115: ABC transporter substrate-binding protein [K01999]
* HUK68_08185: branched-chain amino acid ABC transporter substrate-binding protein [K01999]
* HUK68_10580: branched-chain amino acid ABC transporter substrate-binding protein [K01999]
* HUK68_13960: amino acid ABC transporter substrate-binding protein [K01999]
* HUK68_14185: ABC transporter substrate-binding protein [K01999]
* HUK68_18655: ABC transporter substrate-binding protein [K01999]
* HUK68_19025: ABC transporter substrate-binding protein [K01999]
* HUK68_20440: ABC transporter substrate-binding protein [K01999]
* HUK68_20770: ABC transporter substrate-binding protein [K01999]
* HUK68_21615: ABC transporter substrate-binding protein [K01999]
* HUK68_22685: transporter substrate-binding domain-containing protein [K01999]
* HUK68_01565: branched-chain amino acid ABC transporter permease [K01997]
* HUK68_04220: branched-chain amino acid ABC transporter permease [K01997]
* HUK68_07120: branched-chain amino acid ABC transporter permease [K01997]
* HUK68_08190: branched-chain amino acid ABC transporter permease [K01997]
* livH (HUK68_10585): high-affinity branched-chain amino acid ABC transporter permease LivH [K01997]
* HUK68_13965: branched-chain amino acid ABC transporter permease [K01997]
* HUK68_14180: branched-chain amino acid ABC transporter permease [K01997]
* HUK68_18650: ABC transporter permease [K01997]
* HUK68_19015: branched-chain amino acid ABC transporter permease [K01997]
* HUK68_20745: branched-chain amino acid ABC transporter permease [K01997]
* HUK68_21620: branched-chain amino acid ABC transporter permease [K01997]
* HUK68_01560: branched-chain amino acid ABC transporter permease [K01998]
* HUK68_04225: branched-chain amino acid ABC transporter permease [K01998]
* HUK68_07125: branched-chain amino acid ABC transporter ATP-binding protein/permease [K01995]
* HUK68_08195: branched-chain amino acid ABC transporter permease [K01998]
* HUK68_10590: high-affinity branched-chain amino acid ABC transporter permease LivM [K01998]
* HUK68_13970: branched-chain amino acid ABC transporter permease [K01998]
* HUK68_14175: branched-chain amino acid ABC transporter permease [K01998]
* HUK68_19020: branched-chain amino acid ABC transporter permease [K01998]
* HUK68_20740: branched-chain amino acid ABC transporter permease [K01998]
* HUK68_21625: branched-chain amino acid ABC transporter permease [K01998]
* HUK68_01570: ABC transporter ATP-binding protein [K01995]
* HUK68_04230: ABC transporter ATP-binding protein [K01995]
* HUK68_08200: ABC transporter ATP-binding protein [K01995]
* livG (HUK68_10595): high-affinity branched-chain amino acid ABC transporter ATP-binding protein LivG [K01995]
* HUK68_13975: ABC transporter ATP-binding protein [K01995]
* HUK68_14195: ABC transporter ATP-binding protein [K01995]
* HUK68_18645: ABC transporter ATP-binding protein [K01995]
* HUK68_19010: ABC transporter ATP-binding protein [K01995]
* HUK68_20755: ABC transporter ATP-binding protein [K01995]
* HUK68_21630: ABC transporter ATP-binding protein [K01995]
* HUK68_01550: ABC transporter ATP-binding protein [K01996]
* HUK68_04235: ABC transporter ATP-binding protein [K01996]
* HUK68_07130: ABC transporter ATP-binding protein [K01996]
* HUK68_08205: ABC transporter ATP-binding protein [K01996]
* HUK68_10600: ABC transporter ATP-binding protein [K01996]
* HUK68_13980: ABC transporter ATP-binding protein [K01996]
* HUK68_14190: ABC transporter ATP-binding protein [K01996]
* HUK68_18640: ABC transporter ATP-binding protein [K01996]
* HUK68_19030: ABC transporter ATP-binding protein [K01996]
* HUK68_20750: ABC transporter ATP-binding protein [K01996]
* HUK68_21635: ABC transporter ATP-binding protein [K01996]
* HUK68_11280: metal ABC transporter substrate-binding protein [K02073]
* HUK68_11295: MetQ/NlpA family ABC transporter substrate-binding protein [K02073]
* HUK68_12090: MetQ/NlpA family ABC transporter substrate-binding protein [K02073]
* HUK68_11285: ABC transporter permease [K02072]
* HUK68_11755: ABC transporter permease [K02072]
* HUK68_11290: ATP-binding cassette domain-containing protein [K02071]
* HUK68_11760: methionine ABC transporter ATP-binding protein [K02071]
* urtA (HUK68_04785): urea ABC transporter substrate-binding protein [K11959]
* HUK68_22695: substrate-binding protein [K11959]
* urtB (HUK68_04790): urea ABC transporter permease subunit UrtB [K11960]
* HUK68_22700: branched-chain amino acid ABC transporter permease [K11960]
* urtC (HUK68_04795): urea ABC transporter permease subunit UrtC [K11961]
* HUK68_22705: ATP-binding cassette domain-containing protein [K11961]
* urtD (HUK68_04800): urea ABC transporter ATP-binding protein UrtD [K11962]
* urtE (HUK68_04805): urea ABC transporter ATP-binding subunit UrtE [K11963]
* HUK68_22710: ABC transporter ATP-binding protein [K11963]
* HUK68_07200: ABC transporter substrate-binding protein [K13893]
